One subsystem of EMBL GEMs Clostridium puniceum DSM 2619, a genome-scale metabolic model of Clostridium puniceum DSM 2619: 20 reactions and 21 genes.
The model file names no subsystems; reactions are grouped by the subsystem or pathway that their identifiers have in BiGG, VMH, KEGG or MetaCyc, so a group may be only a fragment of its pathway.

reaction | equation | compartment | EC | gene rule | PMID
Homoserine O trans acetylase | Acetyl-CoA + L-Homoserine <=> CoA + O Acetyl L homoserine | cytosol | 2.3.1.31 | WP_077845440.1 or WP_077846576.1 or WP_077849825.1 | -
O acetylhomoserine  thiol  lyase | Hydrogen sulfide + O Acetyl L homoserine => Acetate + H+ + L-Homocysteine | cytosol | 2.5.1.49 | WP_077849825.1 | -
Cystathionine beta synthase | L-Homocysteine + L-Serine => L-Cystathionine + H2O | cytosol | 4.2.1.22 | WP_077846755.1 | -
Cystathionine g lyase | L-Cystathionine + H2O => 2-Oxobutanoate + L-Cysteine + Ammonium | cytosol | 4.4.1.1 | WP_077846754.1 | -
Cystathionine b-lyase | L-Cystathionine + H2O => L-Homocysteine + Ammonium + Pyruvate | cytosol | 4.4.1.8 | WP_077845464.1 or WP_077845465.1 or WP_077847376.1 | -
Homocysteine S-methyltransferase | S-Adenosyl-L-methionine + L-Homocysteine => S-Adenosyl-L-homocysteine + H+ + L-Methionine | cytosol | 2.1.1.10 | WP_077850094.1 | -
S-adenosylhomocysteine nucleosidase | S-Adenosyl-L-homocysteine + H2O => Adenine + S-Ribosyl-L-homocysteine | cytosol | 3.2.2.9 | WP_077845999.1 | -
S-ribosylhomocysteine cleavage enzyme | S-Ribosyl-L-homocysteine => 4,5-dihydroxy-2,3-pentanedione + L-Homocysteine | cytosol | 4.4.1.21 | WP_077845991.1 or WP_077849219.1 | -
4,5-dihydroxy-2,3-pentanedione cyclization (spontaneous) | 4,5-dihydroxy-2,3-pentanedione => (2R,4S)-2-methyl-2,4-dihydroxydihydrofuran-3-one | cytosol | - | none (spontaneous) | -
(2R,4S)-2-methyl-2,3,3,4-tetrahydroxytetrahydrofuran synthesis (spontaneous) | H2O + (2R,4S)-2-methyl-2,4-dihydroxydihydrofuran-3-one => (2R,4S)-2-methyl-2,3,3,4-tetrahydroxytetrahydrofuran | cytosol | - | none (spontaneous) | -
Methionine synthase | 5-Methyltetrahydrofolate + L-Homocysteine => H+ + L-Methionine + 5,6,7,8-Tetrahydrofolate | cytosol | 2.1.1.13 | WP_077849220.1 or WP_077849227.1 or WP_077849916.1 or (WP_077849916.1 and WP_077850094.1) | -
Methionine adenosyltransferase | ATP + H2O + L-Methionine => S-Adenosyl-L-methionine + Phosphate + Diphosphate | cytosol | 2.5.1.6 | WP_077847892.1 | -
Cytosine 5 methyltransferase | S-Adenosyl-L-methionine + Cytosine <=> S-Adenosyl-L-homocysteine + H+ + 5-Methylcytosine | cytosol | 2.1.1.37 | WP_077849193.1 | -
Methionine oxidation (spontaneous) | Hydrogen peroxide + L-Methionine => H2O + L-Methionine Sulfoxide | cytosol | - | none (spontaneous) | -
L-methionine-S-oxide reductase | L-Methionine Sulfoxide + Reduced thioredoxin => H2O + L-Methionine + Oxidized thioredoxin | cytosol | 1.8.4.14 | WP_077845761.1 or WP_077847932.1 or (WP_077845761.1 and WP_077847400.1) or (WP_077845761.1 and WP_077847404.1) | -
Methionine oxidation 2 (spontaneous) | Hydrogen peroxide + L-Methionine => H2O + L-methionine-R-sulfoxide | cytosol | - | none (spontaneous) | -
L-methionine-R-sulfoxide reductase | L-methionine-R-sulfoxide + Reduced thioredoxin => H2O + L-Methionine + Oxidized thioredoxin | cytosol | 1.8.4.14 | WP_077847932.1 | -
METS | 5-Methyltetrahydrofolate + L-Homocysteine => L-Methionine + 5,6,7,8-Tetrahydrofolate | cytosol | 2.1.1.13 | WP_077849916.1 | -
Homoserine O-succinyltransferase | L-Homoserine + Succinyl-CoA => CoA + O-Succinyl-L-homoserine | cytosol | 2.3.1.46 | WP_077845440.1 | -
O-succinylhomoserine lyase (H2S) | Hydrogen sulfide + O-Succinyl-L-homoserine => H+ + L-Homocysteine + Succinate | cytosol | 2.5.1.48 | WP_077849825.1 | -

Subsystem: Methionine Metabolism